One subsystem of Paraburkholderia_fungorum_MAG_07_testmultiplegenomes (TheMEMOLab/SalmonMicrobialGenomeAtlas_SMGA), a genome-scale metabolic model of Paraburkholderia fungorum: 7 reactions and 16 genes.

1. UTP-Glucose-1-Phosphate Uridylyltransferase
   D-Glucose 1-phosphate + H+ + UTP ⇌ Diphosphate + UDPglucose  (cytosol)
   Genes: Paraburkholderia_fungorum_MAG_07__testmultiplegenomes.RAST.CDS.315 or Paraburkholderia_fungorum_MAG_07__testmultiplegenomes.RAST.CDS.6788

2. UDPglucose 4-Epimerase, EC 5.1.3.2
   UDPglucose ⇌ UDP-D-galactose(2-)  (cytosol)
   Genes: Paraburkholderia_fungorum_MAG_07__testmultiplegenomes.RAST.CDS.8652 or Paraburkholderia_fungorum_MAG_07__testmultiplegenomes.RAST.CDS.5557 or Paraburkholderia_fungorum_MAG_07__testmultiplegenomes.RAST.CDS.7495 or Paraburkholderia_fungorum_MAG_07__testmultiplegenomes.RAST.CDS.7533 or Paraburkholderia_fungorum_MAG_07__testmultiplegenomes.RAST.CDS.7516 or Paraburkholderia_fungorum_MAG_07__testmultiplegenomes.RAST.CDS.8663 or Paraburkholderia_fungorum_MAG_07__testmultiplegenomes.RAST.CDS.7145 or Paraburkholderia_fungorum_MAG_07__testmultiplegenomes.RAST.CDS.7541

3. b-galactosidase, EC 3.2.1.108, 3.2.1.23
   H2O + Lactose → D-Galactose + D-glucose  (cytosol)
   Genes: Paraburkholderia_fungorum_MAG_07__testmultiplegenomes.RAST.CDS.9422 or Paraburkholderia_fungorum_MAG_07__testmultiplegenomes.RAST.CDS.9155

4. Galactose oxidase
   D-Galactose + H2O + O2 → D-Galactonate + Hydrogen peroxide + H+  (cytosol)
   Genes: Paraburkholderia_fungorum_MAG_07__testmultiplegenomes.RAST.CDS.7466

5. galactonate dehydratase, EC 4.2.1.140, 4.2.1.6
   D-Galactonate → 2-Dehydro-3-deoxy-D-galactonate + H2O  (cytosol)
   Genes: Paraburkholderia_fungorum_MAG_07__testmultiplegenomes.RAST.CDS.6405

6. 2-dehydro-3-deoxygalactonokinase, EC 2.7.1.178, 2.7.1.58
   2-Dehydro-3-deoxy-D-galactonate + ATP → 2-Dehydro-3-deoxy-D-galactonate 6-phosphate + ADP + H+  (cytosol)
   Genes: Paraburkholderia_fungorum_MAG_07__testmultiplegenomes.RAST.CDS.6284

7. 2-dehydro-3-deoxy-6-phosphogalactonate aldolase, EC 4.1.2.21, 4.1.2.55
   2-Dehydro-3-deoxy-D-galactonate 6-phosphate ⇌ Glyceraldehyde 3-phosphate + Pyruvate  (cytosol)
   Genes: Paraburkholderia_fungorum_MAG_07__testmultiplegenomes.RAST.CDS.6285

Subsystem: Galactose metabolism